MapMan bin: Solute transport > primary active transport > VHP PPase family > proton-translocating pyrophosphatase (VHP1)
Species: Sequoiadendron giganteum
Database: MapMan bin assignment (PLAZA 5.0)
Identifier: 24.1.4.1
Parent bin: Solute transport > primary active transport > VHP PPase family

Genes assigned to this bin (3):
- SEGI_23791
- SEGI_28015
- SEGI_39394
